NADH dehydrogenase in Paludibacterium paludis BCRC 80514

Genome GCF_018802605.1 (Betaproteobacteria); 14 of 15 orthologous groups present.

- NuoB, NADH:ubiquinone oxidoreductase 20 kD subunit (chain B) or related Fe-S oxidoreductase (COG0377; EC 7.1.1.2): JNO50_RS03355 (WP_189533327.1, 158 aa), JNO50_RS03630 (WP_229804885.1, 155 aa)
- NuoD, NADH:ubiquinone oxidoreductase 49 kD subunit (chain D) (COG0649; EC 7.1.1.2): JNO50_RS03365 (WP_189533323.1, 417 aa)
- NuoK, NADH:ubiquinone oxidoreductase subunit 11 or 4L (chain K) (COG0713; EC 7.1.1.2): JNO50_RS03400 (WP_189533308.1, 101 aa)
- NuoA, NADH:ubiquinone oxidoreductase subunit 3 (chain A) (COG0838; EC 7.1.1.2): JNO50_RS03350 (WP_189533329.1, 118 aa)
- NuoJ, NADH:ubiquinone oxidoreductase subunit 6 (chain J) (COG0839; EC 7.1.1.2): JNO50_RS03395 (WP_189533311.1, 215 aa)
- NuoC, NADH:ubiquinone oxidoreductase 27 kD subunit (chain C) (COG0852; EC 7.1.1.2): JNO50_RS03360 (WP_189533325.1, 197 aa)
- NuoH, NADH:ubiquinone oxidoreductase subunit 1 (chain H) (COG1005; EC 7.1.1.2): JNO50_RS03385 (WP_189533315.1, 348 aa)
- NuoN, NADH:ubiquinone oxidoreductase subunit 2 (chain N) (COG1007; EC 7.1.1.2): JNO50_RS03415 (WP_189533302.1, 484 aa)
- NuoM, NADH:ubiquinone oxidoreductase subunit 4 (chain M) (COG1008; EC 7.1.1.2): JNO50_RS03410 (WP_189533304.1, 496 aa)
- NuoL, Membrane H+-translocase/NADH:ubiquinone oxidoreductase subunit 5 (chain L)/Multisubunit Na+/H+ antiporter, MnhA subunit (COG1009; EC 7.1.1.2): JNO50_RS03405 (WP_189533306.1, 677 aa)
- NuoG, NADH dehydrogenase/NADH:ubiquinone oxidoreductase 75 kD subunit (chain G) (COG1034; EC 7.1.1.2): JNO50_RS03380 (WP_189533317.1, 784 aa)
- NuoI, Formate hydrogenlyase subunit 6/NADH:ubiquinone oxidoreductase 23 kD subunit (chain I) (COG1143; EC 7.1.1.2): JNO50_RS03390 (WP_215796554.1, 159 aa), JNO50_RS17875 (WP_189532138.1, 83 aa)
- NuoF, NADH:ubiquinone oxidoreductase, NADH-binding 51 kD subunit (chain F) (COG1894; EC 7.1.1.2): JNO50_RS03375 (WP_189533319.1, 431 aa)
- NuoE, NADH:ubiquinone oxidoreductase 24 kD subunit (chain E) (COG1905; EC 7.1.1.2): JNO50_RS03370 (WP_189533321.1, 157 aa)
Not found in this genome: NDUFA12 (COG3761)
